EMBL GEMs Porphyromonas macacae DSM 20710 JCM 13914: Aromatic Compound degradation
Organism: Porphyromonas macacae DSM 20710 JCM 13914
6 reactions and 1 gene.
The model file names no subsystems; reactions are grouped by the subsystem or pathway that their identifiers have in BiGG, VMH, KEGG or MetaCyc, so a group may be only a fragment of its pathway.

- 4-Hydroxybenzoate + ATP + CoA → AMP + Diphosphate + 4 hydroxybenoyl CoA in the cytosol. 4-hydroxybenzoate--coenzyme A ligase (EC 6.2.1.27), no gene assigned.
- 4-Hydroxybenzoate + Succinyl-CoA ⇌ Succinate + 4 hydroxybenoyl CoA in the cytosol. Succinyl:4-hydroxybenzoate CoA transferase, encoded by WP_018360033.1.
- 4 H+ + Succinyl-CoA + Benzoate ⇌ Succinate + Benzoyl-CoA in the cytosol. Succinyl:benzoate CoA transferase, encoded by WP_018360033.1.
- CoA + 4 H+ + O-Succinylbenzoyl-CoA ⇌ Succinyl-CoA + Benzoyl-CoA in the cytosol. Benzoylsuccinyl-CoA thiolase, no gene assigned.
- NAD+ + Benzyl alcohol ⇌ H+ + NADH + Benzaldehyde in the cytosol. Benzyl alcohol dehydrogenase (EC 1.1.1.90), no gene assigned.
- H2O + NAD+ + Benzaldehyde → 2 H+ + NADH + Benzoate in the cytosol. Benzaldehyde dehydrogenase (EC 1.2.1.29), no gene assigned.